Interaction With Cumulus Cells And The Zona Pellucida

Organism: Rattus norvegicus
Source: Reactome R-RNO-2534343; GO: sperm-egg recognition (GO:0035036)

Inferred computationally, by protein orthology, from the curated human pathway; names of forms and residue numbers follow that pathway's proteins.

Parent pathway: Fertilization

Evidence (PubMed): 8195297, 20364096

Steps:

(1) SPAM1 Binds Hyaluronic Acid
Reaction: Hyal5 [plasma membrane] + HUA [extracellular region] => SPAM1:Hyaluronic acid [extracellular region]
Where:
  HUA = hyaluronate
  SPAM1:Hyaluronic acid = complex of Hyal5, HUA
Evidence (PubMed): 8195297

Members (1): Hyal5